Organism: Glycine max
Source: MapMan bin assignment (PLAZA 5.0)

Genes assigned to this bin (13):
- LOC100814460 (protein ALTERED XYLOGLUCAN 4)
- LOC100788943 (protein ALTERED XYLOGLUCAN 4)
- LOC100776316 (protein ALTERED XYLOGLUCAN 4)
- LOC100809774 (protein ALTERED XYLOGLUCAN 4)
- LOC100788415 (protein ALTERED XYLOGLUCAN 4)
- LOC100818320 (protein ALTERED XYLOGLUCAN 4)
- LOC100819929 (protein ALTERED XYLOGLUCAN 4)
- LOC100790002 (protein ALTERED XYLOGLUCAN 4)
- LOC100801798 (protein ALTERED XYLOGLUCAN 4)
- LOC121172655 (protein ALTERED XYLOGLUCAN 4)
- LOC100819246 (protein ALTERED XYLOGLUCAN 4)
- LOC100809648 (protein ALTERED XYLOGLUCAN 4)
- LOC100775716 (protein ALTERED XYLOGLUCAN 4)

MapMan bin: Cell wall organisation > hemicellulose > xyloglucan > modification and degradation > xyloglucan O-acetyltransferase (AXY4)
Identifier: 21.2.1.2.2
Parent bin: Cell wall organisation > hemicellulose > xyloglucan > modification and degradation
